Organism: Pedobacter polaris. Proteins placed by automatic annotation (unreviewed entries).

Sub-pathway: (R,R)-butane-2,3-diol from pyruvate
Step 2 of 3: acetolactate decarboxylase (EC 4.1.1.5). Genes: budA (FA048_09310, A0A4U1CVW7)
  (2S)-2-acetolactate + H(+) = (R)-acetoin + CO2 [RHEA:21580]

Pathway: (R,R)-butane-2,3-diol biosynthesis (polyol metabolism) in Pedobacter polaris.
